# Valine, leucine and isoleucine degradation - Microbacterium invictum
KEGG pathway minv00280
Organism: Microbacterium invictum (Prokaryotes > Bacteria > Actinomycetota > Microbacterium)
The steps and any description are KEGG's general ones. This genome's genes are matched to them by orthology.
Class: Metabolism > Amino acid metabolism

Leucine degradation, leucine => acetoacetate + acetyl-CoA (module M00036, partly present):
1) L-Leucine <=> 4-Methyl-2-oxopentanoate. L-Leucine + 2-Oxoglutarate <=> 4-Methyl-2-oxopentanoate + L-Glutamate (R01090, EC 2.6.1.42). Catalysed by branched-chain amino acid aminotransferase: T9R20_08130.
2) 4-Methyl-2-oxopentanoate + Enzyme N6-(lipoyl)lysine => [Dihydrolipoyllysine-residue (2-methylpropanoyl)transferase] S-(3-methylbutanoyl)dihydrolipoyllysine. 4-Methyl-2-oxopentanoate + Thiamin diphosphate <=> 3-Methyl-1-hydroxybutyl-ThPP + CO2 (R07601, EC 1.2.4.4). Catalysed by 2-oxoisovalerate dehydrogenase E1 component subunit alpha: pdhA (T9R20_10240), T9R20_16600; 2-oxoisovalerate dehydrogenase E1 component subunit beta: T9R20_10235, T9R20_16595; 2-oxoisovalerate dehydrogenase E1 component: T9R20_06205. Then: 3-Methyl-1-hydroxybutyl-ThPP + Enzyme N6-(lipoyl)lysine <=> [Dihydrolipoyllysine-residue (2-methylpropanoyl)transferase] S-(3-methylbutanoyl)dihydrolipoyllysine + Thiamin diphosphate (R07602, EC 1.2.4.4). Catalysed by 2-oxoisovalerate dehydrogenase E1 component subunit alpha: pdhA, T9R20_16600; 2-oxoisovalerate dehydrogenase E1 component subunit beta: T9R20_10235, T9R20_16595; 2-oxoisovalerate dehydrogenase E1 component: T9R20_06205.
3) [Dihydrolipoyllysine-residue (2-methylpropanoyl)transferase] S-(3-methylbutanoyl)dihydrolipoyllysine => 3-Methylbutanoyl-CoA + Enzyme N6-(dihydrolipoyl)lysine. 3-Methylbutanoyl-CoA + Enzyme N6-(dihydrolipoyl)lysine <=> CoA + [Dihydrolipoyllysine-residue (2-methylpropanoyl)transferase] S-(3-methylbutanoyl)dihydrolipoyllysine (R04097, EC 2.3.1.168). Catalysed by 2-oxoisovalerate dehydrogenase E2 component (dihydrolipoyl transacylase): T9R20_10230, T9R20_16590.
4) Enzyme N6-(dihydrolipoyl)lysine => Enzyme N6-(lipoyl)lysine. Enzyme N6-(dihydrolipoyl)lysine + NAD+ <=> Enzyme N6-(lipoyl)lysine + NADH + H+ (R07618, EC 1.8.1.4). Catalysed by dihydrolipoyl dehydrogenase: lpdA (T9R20_09335), lpdA (T9R20_10905).
5) From the product of step 3: 3-Methylbutanoyl-CoA => 3-Methylcrotonyl-CoA. 3-Methylbutanoyl-CoA + FAD <=> 3-Methylcrotonyl-CoA + FADH2 (R04095, EC 1.3.8.7). Catalysed by acyl-CoA dehydrogenase: T9R20_01090.
6) 3-Methylcrotonyl-CoA => 3-Methylglutaconyl-CoA. ATP + 3-Methylcrotonyl-CoA + HCO3- <=> ADP + Orthophosphate + 3-Methylglutaconyl-CoA (R04138, EC 6.4.1.4). Catalysed by 3-methylcrotonyl-CoA carboxylase alpha subunit: T9R20_10210; 3-methylcrotonyl-CoA carboxylase beta subunit: T9R20_10215.
7) 3-Methylglutaconyl-CoA <=> (S)-3-Hydroxy-3-methylglutaryl-CoA. Reaction R02085. No gene is listed for this step.
8) (S)-3-Hydroxy-3-methylglutaryl-CoA => Acetoacetate. (S)-3-Hydroxy-3-methylglutaryl-CoA <=> Acetyl-CoA + Acetoacetate (R01360, EC 4.1.3.4). Catalysed by hydroxymethylglutaryl-CoA lyase: T9R20_03795.

Further reactions:
- Propanoyl-CoA => (S)-Methylmalonyl-CoA. ATP + Propanoyl-CoA + HCO3- <=> ADP + Orthophosphate + (S)-Methylmalonyl-CoA (R01859, EC 6.4.1.3). Catalysed by acetyl-CoA/propionyl-CoA/long-chain acyl-CoA carboxylase, biotin carboxylase, biotin carboxyl carrier protein: T9R20_12450; propionyl-CoA/long-chain acyl-CoA carboxylase carboxyl transferase subunit: T9R20_12415.
- L-Leucine <=> 4-Methyl-2-oxopentanoate. L-Leucine + H2O + NAD+ <=> 4-Methyl-2-oxopentanoate + Ammonia + NADH + H+ (R01088, EC 1.4.1.9). Catalysed by leucine dehydrogenase: T9R20_06620.
- 3-Methyl-2-oxobutanoic acid + Thiamin diphosphate => 2-Methyl-1-hydroxypropyl-ThPP. 3-Methyl-2-oxobutanoic acid + Thiamin diphosphate <=> 2-Methyl-1-hydroxypropyl-ThPP + CO2 (R07599, EC 1.2.4.4). Catalysed by 2-oxoisovalerate dehydrogenase E1 component subunit alpha: pdhA, T9R20_16600; 2-oxoisovalerate dehydrogenase E1 component subunit beta: T9R20_10235, T9R20_16595; 2-oxoisovalerate dehydrogenase E1 component: T9R20_06205.
- 2-Methyl-1-hydroxypropyl-ThPP + Enzyme N6-(lipoyl)lysine <=> [Dihydrolipoyllysine-residue (2-methylpropanoyl)transferase] S-(2-methylpropanoyl)dihydrolipoyllysine + Thiamin diphosphate (R07600, EC 1.2.4.4). Catalysed by 2-oxoisovalerate dehydrogenase E1 component subunit alpha: pdhA, T9R20_16600; 2-oxoisovalerate dehydrogenase E1 component subunit beta: T9R20_10235, T9R20_16595; 2-oxoisovalerate dehydrogenase E1 component: T9R20_06205.
- (S)-3-Methyl-2-oxopentanoic acid + Thiamin diphosphate => 2-Methyl-1-hydroxybutyl-ThPP. (S)-3-Methyl-2-oxopentanoic acid + Thiamin diphosphate <=> 2-Methyl-1-hydroxybutyl-ThPP + CO2 (R07603, EC 1.2.4.4). Catalysed by 2-oxoisovalerate dehydrogenase E1 component subunit alpha: pdhA, T9R20_16600; 2-oxoisovalerate dehydrogenase E1 component subunit beta: T9R20_10235, T9R20_16595; 2-oxoisovalerate dehydrogenase E1 component: T9R20_06205.
- Enzyme N6-(lipoyl)lysine + 2-Methyl-1-hydroxybutyl-ThPP => [Dihydrolipoyllysine-residue (2-methylpropanoyl)transferase] S-(2-methylbutanoyl)dihydrolipoyllysine + Thiamin diphosphate. 2-Methyl-1-hydroxybutyl-ThPP + Enzyme N6-(lipoyl)lysine <=> [Dihydrolipoyllysine-residue (2-methylpropanoyl)transferase] S-(2-methylbutanoyl)dihydrolipoyllysine + Thiamin diphosphate (R07604, EC 1.2.4.4). Catalysed by 2-oxoisovalerate dehydrogenase E1 component subunit alpha: pdhA, T9R20_16600; 2-oxoisovalerate dehydrogenase E1 component subunit beta: T9R20_10235, T9R20_16595; 2-oxoisovalerate dehydrogenase E1 component: T9R20_06205.
- [Dihydrolipoyllysine-residue (2-methylpropanoyl)transferase] S-(2-methylbutanoyl)dihydrolipoyllysine => (S)-2-Methylbutanoyl-CoA + Enzyme N6-(dihydrolipoyl)lysine. (S)-2-Methylbutanoyl-CoA + Enzyme N6-(dihydrolipoyl)lysine <=> CoA + [Dihydrolipoyllysine-residue (2-methylpropanoyl)transferase] S-(2-methylbutanoyl)dihydrolipoyllysine (R03174, EC 2.3.1.168). Catalysed by 2-oxoisovalerate dehydrogenase E2 component (dihydrolipoyl transacylase): T9R20_10230, T9R20_16590.
- (S)-2-Methylbutanoyl-CoA => 2-Methylbut-2-enoyl-CoA. (S)-2-Methylbutanoyl-CoA + Acceptor <=> 2-Methylbut-2-enoyl-CoA + Reduced acceptor (R03172, EC 1.3.8.5, 1.3.8.7). Catalysed by acyl-CoA dehydrogenase: T9R20_01090; short-chain 2-methylacyl-CoA dehydrogenase: T9R20_10205.
- 2-Methylbut-2-enoyl-CoA => (2S,3S)-3-Hydroxy-2-methylbutanoyl-CoA. (2S,3S)-3-Hydroxy-2-methylbutanoyl-CoA <=> 2-Methylbut-2-enoyl-CoA + H2O (R04204, EC 4.2.1.17). Catalysed by enoyl-CoA hydratase: T9R20_02835.
- 2-Methylacetoacetyl-CoA => Propanoyl-CoA + Acetyl-CoA. Propanoyl-CoA + Acetyl-CoA <=> CoA + 2-Methylacetoacetyl-CoA (R00927, EC 2.3.1.16). Catalysed by acetyl-CoA acyltransferase: T9R20_02770, T9R20_09980.
- Acetyl-CoA <=> Acetoacetyl-CoA. 2 Acetyl-CoA <=> CoA + Acetoacetyl-CoA (R00238, EC 2.3.1.16, 2.3.1.9). Catalysed by acetyl-CoA C-acetyltransferase: T9R20_08055; acetyl-CoA acyltransferase: T9R20_02770, T9R20_09980.
- [Dihydrolipoyllysine-residue (2-methylpropanoyl)transferase] S-(2-methylpropanoyl)dihydrolipoyllysine => 2-Methylpropanoyl-CoA + Enzyme N6-(dihydrolipoyl)lysine. 2-Methylpropanoyl-CoA + Enzyme N6-(dihydrolipoyl)lysine <=> CoA + [Dihydrolipoyllysine-residue (2-methylpropanoyl)transferase] S-(2-methylpropanoyl)dihydrolipoyllysine (R02662, EC 2.3.1.168). Catalysed by 2-oxoisovalerate dehydrogenase E2 component (dihydrolipoyl transacylase): T9R20_10230, T9R20_16590.
- 2-Methylpropanoyl-CoA => 2-Methylprop-2-enoyl-CoA. 2-Methylpropanoyl-CoA + Acceptor <=> 2-Methylprop-2-enoyl-CoA + Reduced acceptor (R02661, EC 1.3.8.5, 1.3.8.7). Catalysed by acyl-CoA dehydrogenase: T9R20_01090; short-chain 2-methylacyl-CoA dehydrogenase: T9R20_10205.
- 2-Methylprop-2-enoyl-CoA => (S)-3-Hydroxyisobutyryl-CoA. 2-Methylprop-2-enoyl-CoA + H2O <=> (S)-3-Hydroxyisobutyryl-CoA (R04224, EC 4.2.1.17). Catalysed by enoyl-CoA hydratase: T9R20_02835.
- (S)-3-Hydroxyisobutyrate <=> (S)-Methylmalonate semialdehyde. (S)-3-Hydroxyisobutyrate + NAD+ <=> (S)-Methylmalonate semialdehyde + NADH + H+ (R05066, EC 1.1.1.31). Catalysed by 3-hydroxyisobutyrate dehydrogenase: mmsB (T9R20_02830).
- (S)-Methylmalonate semialdehyde => Methylmalonate. (S)-Methylmalonate semialdehyde + NAD+ + H2O <=> Methylmalonate + NADH + H+ (R03869, EC 1.2.1.3). Catalysed by aldehyde dehydrogenase (NAD+): T9R20_11550.
- 3-Methylcrotonyl-CoA <=> 3-Hydroxyisovaleryl-CoA. 3-Hydroxyisovaleryl-CoA <=> 3-Methylcrotonyl-CoA + H2O (R04137, EC 4.2.1.17). Catalysed by enoyl-CoA hydratase: T9R20_02835.
- Acetoacetate <=> Acetoacetyl-CoA. Succinyl-CoA + Acetoacetate <=> Succinate + Acetoacetyl-CoA (R00410, EC 2.8.3.5). Catalysed by 3-oxoacid CoA-transferase subunit A: T9R20_08045; 3-oxoacid CoA-transferase subunit B: T9R20_08050.
- L-Valine <=> 3-Methyl-2-oxobutanoic acid. L-Valine + 2-Oxoglutarate <=> 3-Methyl-2-oxobutanoic acid + L-Glutamate (R01214, EC 2.6.1.42). Catalysed by branched-chain amino acid aminotransferase: T9R20_08130.
- L-Valine <=> 3-Methyl-2-oxobutanoic acid. L-Valine + H2O + NAD+ <=> 3-Methyl-2-oxobutanoic acid + Ammonia + NADH + H+ (R01434, EC 1.4.1.9). Catalysed by leucine dehydrogenase: T9R20_06620.
- 2-Methyl-3-oxopropanoate => Propanoyl-CoA. 2-Methyl-3-oxopropanoate + CoA + NAD+ <=> Propanoyl-CoA + CO2 + NADH + H+ (R00922, EC 1.2.1.27). Catalysed by malonate-semialdehyde dehydrogenase (acetylating) / methylmalonate-semialdehyde dehydrogenase: T9R20_15260.
- L-Isoleucine <=> (S)-3-Methyl-2-oxopentanoic acid. L-Isoleucine + 2-Oxoglutarate <=> (S)-3-Methyl-2-oxopentanoic acid + L-Glutamate (R02199, EC 2.6.1.42). Catalysed by branched-chain amino acid aminotransferase: T9R20_08130.
- L-3-Aminoisobutanoate <=> (S)-Methylmalonate semialdehyde. L-3-Aminoisobutanoate + 2-Oxoglutarate <=> (S)-Methylmalonate semialdehyde + L-Glutamate (R04188, EC 2.6.1.22). Catalysed by 4-aminobutyrate aminotransferase / (S)-3-amino-2-methylpropionate transaminase / 5-aminovalerate transaminase: gabT (T9R20_05220).
